Galactose metabolism in Mycolicibacterium vanbaalenii PYR-1

Class: Carbohydrate metabolism. Proteins placed by automatic annotation (unreviewed entries).

Member: UDP-glucose 4-epimerase (EC 5.1.3.2). Genes: Mvan_5389 (A1TG60)
  UDP-alpha-D-glucose = UDP-alpha-D-galactose [RHEA:22168]
